Isoleucine, leucine, valine biosynthesis in Halohasta litchfieldiae tADL

Genome GCF_002788215.1 (Euryarchaeota); 10 of 11 orthologous groups present.

- IlvA, Threonine deaminase (COG1171; EC 4.3.1.19): HALTADL_RS09425 (WP_089670550.1, 403 aa)
  L-threonine = 2-oxobutanoate + NH4(+)
- IlvB, Acetolactate synthase large subunit (COG0028; EC 2.2.1.6): HALTADL_RS01770 (WP_089672152.1, 590 aa), HALTADL_RS14330 (WP_089670955.1, 528 aa)
  2 pyruvate + H(+) = (2S)-2-acetolactate + CO2
- IlvH, Acetolactate synthase small subunit (COG0440; EC 2.2.1.6): HALTADL_RS01775 (WP_089672149.1, 233 aa)
  2 pyruvate + H(+) = (2S)-2-acetolactate + CO2
- IlvC, Ketol-acid reductoisomerase (COG0059; EC 1.1.1.86): HALTADL_RS01780 (WP_089672146.1, 335 aa)
  (1) (2R)-2,3-dihydroxy-3-methylbutanoate + NADP(+) = (2S)-2-acetolactate + NADPH + H(+). (2) (2R,3R)-2,3-dihydroxy-3-methylpentanoate + NADP(+) = (S)-2-ethyl-2-hydroxy-3-oxobutanoate + NADPH + H(+)
- IlvD, Dihydroxyacid dehydratase (COG0129; EC 4.2.1.9): HALTADL_RS11795 (WP_089673716.1, 581 aa)
  (2R)-2,3-dihydroxy-3-methylbutanoate = 3-methyl-2-oxobutanoate + H2O
- LeuA, Isopropylmalate synthase (COG0119; EC 2.3.3.13): HALTADL_RS01765 (WP_089672155.1, 398 aa), HALTADL_RS05700 (WP_089671181.1, 508 aa)
  3-methyl-2-oxobutanoate + acetyl-CoA + H2O = (2S)-2-isopropylmalate + CoA + H(+)
- LeuC, 3-isopropylmalate dehydratase large subunit (COG0065; EC 4.2.1.33): HALTADL_RS01790 (WP_089672143.1, 473 aa)
  (2R,3S)-3-isopropylmalate = (2S)-2-isopropylmalate
- LeuD, 3-isopropylmalate dehydratase small subunit (COG0066; EC 4.2.1.33): HALTADL_RS01795 (WP_089672141.1, 210 aa)
  (2R,3S)-3-isopropylmalate = (2S)-2-isopropylmalate
- IlvE, Branched-chain amino acid aminotransferase (COG0115; EC 2.6.1.42): HALTADL_RS04570 (WP_089671646.1, 303 aa), HALTADL_RS09560 (WP_089670524.1, 314 aa)
  L-leucine + 2-oxoglutarate = 4-methyl-2-oxopentanoate + L-glutamate
- AspB, Alanine aminotransferase (COG0436; EC 2.6.1.2): HALTADL_RS00300 (WP_089673737.1, 381 aa), HALTADL_RS01980 (WP_089672037.1, 375 aa), HALTADL_RS07980 (WP_089672719.1, 367 aa), HALTADL_RS15085 (WP_089670818.1, 383 aa)
  L-alanine + 2-oxoglutarate = pyruvate + L-glutamate
Not found in this genome: TyrB (COG1448)
